PpGpp biosynthesis in Pseudidiomarina atlantica

Class: Purine metabolism. Proteins placed by automatic annotation (unreviewed entries).

Sub-pathway: ppGpp from GDP
Step 1 of 1: guanosine-3',5'-bis(diphosphate) 3'-diphosphatase (EC 3.1.7.2). Genes: IDAT_03965 (A0A094JA97)
  guanosine 3',5'-bis(diphosphate) + H2O = GDP + diphosphate + H(+) [RHEA:14253]
